A KEGG organism pathway
Organism: Tolypothrix tenuis (Prokaryotes > Bacteria > Cyanobacteriota > Tolypothrix)
Derived from the reference map by orthology, which does not show that the pathway is active here.

[Reactions]
UDP-N-acetyl-alpha-D-glucosamine => UDP-N-acetyl-3-(1-carboxyvinyl)-D-glucosamine. Phosphoenolpyruvate + UDP-N-acetyl-alpha-D-glucosamine <=> UDP-N-acetyl-3-(1-carboxyvinyl)-D-glucosamine + Orthophosphate (R00660, EC 2.5.1.7). Catalysed by UDP-N-acetylglucosamine 1-carboxyvinyltransferase: NIES37_61770.
UDP-N-acetyl-3-(1-carboxyvinyl)-D-glucosamine => UDP-N-acetylmuramate. UDP-N-acetylmuramate + NAD+ <=> UDP-N-acetyl-3-(1-carboxyvinyl)-D-glucosamine + NADH + H+ (R03191, EC 1.3.1.98). Catalysed by UDP-N-acetylmuramate dehydrogenase: NIES37_49760.
UDP-N-acetylmuramate => UDP-N-acetylmuramoyl-L-alanine. ATP + UDP-N-acetylmuramate + L-Alanine <=> ADP + Orthophosphate + UDP-N-acetylmuramoyl-L-alanine (R03193, EC 6.3.2.8). Catalysed by UDP-N-acetylmuramate--alanine ligase: NIES37_49750.
UDP-N-acetylmuramoyl-L-alanine => UDP-N-acetylmuramoyl-L-alanyl-D-glutamate. ATP + UDP-N-acetylmuramoyl-L-alanine + D-Glutamate <=> ADP + Orthophosphate + UDP-N-acetylmuramoyl-L-alanyl-D-glutamate (R02783, EC 6.3.2.9). Catalysed by UDP-N-acetylmuramoylalanine--D-glutamate ligase: murD (NIES37_44060).
UDP-N-acetylmuramoyl-L-alanyl-gamma-D-glutamyl-L-lysine + D-Alanyl-D-alanine => UDPMurNAc(oyl-L-Ala-D-gamma-Glu-L-Lys-D-Ala-D-Ala). ATP + UDP-N-acetylmuramoyl-L-alanyl-gamma-D-glutamyl-L-lysine + D-Alanyl-D-alanine <=> ADP + Orthophosphate + UDPMurNAc(oyl-L-Ala-D-gamma-Glu-L-Lys-D-Ala-D-Ala) (R04573, EC 6.3.2.10). Catalysed by UDP-N-acetylmuramoyl-tripeptide--D-alanyl-D-alanine ligase: NIES37_25570.
UDPMurNAc(oyl-L-Ala-D-gamma-Glu-L-Lys-D-Ala-D-Ala) + di-trans,poly-cis-Undecaprenyl phosphate => MurAc(oyl-L-Ala-D-gamma-Glu-L-Lys-D-Ala-D-Ala)-diphospho-undecaprenol. UDPMurNAc(oyl-L-Ala-D-gamma-Glu-L-Lys-D-Ala-D-Ala) + di-trans,poly-cis-Undecaprenyl phosphate <=> UMP + MurAc(oyl-L-Ala-D-gamma-Glu-L-Lys-D-Ala-D-Ala)-diphospho-undecaprenol (R05629, EC 2.7.8.13). Catalysed by phospho-N-acetylmuramoyl-pentapeptide-transferase: mraY (NIES37_53570).
MurAc(oyl-L-Ala-D-gamma-Glu-L-Lys-D-Ala-D-Ala)-diphospho-undecaprenol => Undecaprenyl-diphospho-N-acetylmuramoyl-(N-acetylglucosamine)-L-alanyl-gamma-D-glutamyl-L-lysyl-D-alanyl-D-alanine. MurAc(oyl-L-Ala-D-gamma-Glu-L-Lys-D-Ala-D-Ala)-diphospho-undecaprenol + UDP-N-acetyl-alpha-D-glucosamine <=> Undecaprenyl-diphospho-N-acetylmuramoyl-(N-acetylglucosamine)-L-alanyl-gamma-D-glutamyl-L-lysyl-D-alanyl-D-alanine + UDP (R05662, EC 2.4.1.227). Catalysed by UDP-N-acetylglucosamine--N-acetylmuramyl-(pentapeptide) pyrophosphoryl-undecaprenol N-acetylglucosamine transferase: NIES37_22060.
Undecaprenyl-diphospho-N-acetylmuramoyl-(N-acetylglucosamine)-L-alanyl-gamma-D-glutamyl-L-lysyl-D-alanyl-D-alanine => Undecaprenyl-diphospho-N-acetylmuramoyl-(N-acetylglucosamine)-L-alanyl-D-isoglutaminyl-L-lysyl-D-alanyl-D-alanine. ATP + Undecaprenyl-diphospho-N-acetylmuramoyl-(N-acetylglucosamine)-L-alanyl-gamma-D-glutamyl-L-lysyl-D-alanyl-D-alanine + Ammonia <=> ADP + Orthophosphate + Undecaprenyl-diphospho-N-acetylmuramoyl-(N-acetylglucosamine)-L-alanyl-D-isoglutaminyl-L-lysyl-D-alanyl-D-alanine (R05030, EC 6.3.5.13). Catalysed by lipid II isoglutaminyl synthase (glutamine-hydrolysing): NIES37_08760; lipid II isoglutaminyl synthase (glutamine-hydrolysing): NIES37_08770.
UDP-N-acetylmuramoyl-L-alanyl-D-glutamate => UDP-N-acetylmuramoyl-L-alanyl-gamma-D-glutamyl-meso-2,6-diaminopimelate. ATP + UDP-N-acetylmuramoyl-L-alanyl-D-glutamate + meso-2,6-Diaminoheptanedioate <=> ADP + Orthophosphate + UDP-N-acetylmuramoyl-L-alanyl-gamma-D-glutamyl-meso-2,6-diaminopimelate (R02788, EC 6.3.2.13). Catalysed by UDP-N-acetylmuramoyl-L-alanyl-D-glutamate--2,6-diaminopimelate ligase: NIES37_58440.
UDP-N-acetylmuramoyl-L-alanyl-gamma-D-glutamyl-meso-2,6-diaminopimelate + D-Alanyl-D-alanine => UDP-N-acetylmuramoyl-L-alanyl-D-glutamyl-6-carboxy-L-lysyl-D-alanyl-D-alanine. ATP + UDP-N-acetylmuramoyl-L-alanyl-gamma-D-glutamyl-meso-2,6-diaminopimelate + D-Alanyl-D-alanine <=> ADP + Orthophosphate + UDP-N-acetylmuramoyl-L-alanyl-D-glutamyl-6-carboxy-L-lysyl-D-alanyl-D-alanine (R04617, EC 6.3.2.10). Catalysed by UDP-N-acetylmuramoyl-tripeptide--D-alanyl-D-alanine ligase: NIES37_25570.
UDP-N-acetylmuramoyl-L-alanyl-D-glutamyl-6-carboxy-L-lysyl-D-alanyl-D-alanine + di-trans,poly-cis-Undecaprenyl phosphate => Undecaprenyl-diphospho-N-acetylmuramoyl-L-alanyl-D-glutamyl-meso-2,6-diaminopimeloyl-D-alanyl-D-alanine. UDP-N-acetylmuramoyl-L-alanyl-D-glutamyl-6-carboxy-L-lysyl-D-alanyl-D-alanine + di-trans,poly-cis-Undecaprenyl phosphate <=> UMP + Undecaprenyl-diphospho-N-acetylmuramoyl-L-alanyl-D-glutamyl-meso-2,6-diaminopimeloyl-D-alanyl-D-alanine (R05630, EC 2.7.8.13). Catalysed by phospho-N-acetylmuramoyl-pentapeptide-transferase: mraY.
Undecaprenyl-diphospho-N-acetylmuramoyl-L-alanyl-D-glutamyl-meso-2,6-diaminopimeloyl-D-alanyl-D-alanine => Undecaprenyl-diphospho-N-acetylmuramoyl-(N-acetylglucosamine)-L-alanyl-D-glutamyl-meso-2,6-diaminopimeloyl-D-alanyl-D-alanine. Undecaprenyl-diphospho-N-acetylmuramoyl-L-alanyl-D-glutamyl-meso-2,6-diaminopimeloyl-D-alanyl-D-alanine + UDP-N-acetyl-alpha-D-glucosamine <=> Undecaprenyl-diphospho-N-acetylmuramoyl-(N-acetylglucosamine)-L-alanyl-D-glutamyl-meso-2,6-diaminopimeloyl-D-alanyl-D-alanine + UDP (R05032, EC 2.4.1.227). Catalysed by UDP-N-acetylglucosamine--N-acetylmuramyl-(pentapeptide) pyrophosphoryl-undecaprenol N-acetylglucosamine transferase: NIES37_22060.
UDP-N-acetyl-3-(1-carboxyvinyl)-D-glucosamine => UDP-N-acetylmuramate. UDP-N-acetylmuramate + NADP+ <=> UDP-N-acetyl-3-(1-carboxyvinyl)-D-glucosamine + NADPH + H+ (R03192, EC 1.3.1.98). Catalysed by UDP-N-acetylmuramate dehydrogenase: NIES37_49760.
D-Alanine <=> D-Alanyl-D-alanine. ATP + 2 D-Alanine <=> ADP + Orthophosphate + D-Alanyl-D-alanine (R01150, EC 6.3.2.4). Catalysed by D-alanine-D-alanine ligase: NIES37_60270.
trans,trans-Farnesyl diphosphate => di-trans,poly-cis-Undecaprenyl diphosphate. trans,trans-Farnesyl diphosphate + 8 Isopentenyl diphosphate <=> di-trans,poly-cis-Undecaprenyl diphosphate + 8 Diphosphate (R06447, EC 2.5.1.31). Catalysed by undecaprenyl diphosphate synthase: NIES37_22750, NIES37_45670.
di-trans,poly-cis-Undecaprenyl diphosphate => di-trans,poly-cis-Undecaprenyl phosphate. di-trans,poly-cis-Undecaprenyl diphosphate + H2O <=> di-trans,poly-cis-Undecaprenyl phosphate + Orthophosphate (R05627, EC 3.6.1.27). Catalysed by undecaprenyl-diphosphatase: uppP (NIES37_20070).

[Other genes on the map]
NIES37_04570: 1A family penicillin-binding protein [K05366; EC 2.4.99.28, 3.4.16.4]
NIES37_22870: 1A family penicillin-binding protein [K05366; EC 2.4.99.28, 3.4.16.4]
NIES37_14750: penicillin-binding protein 1C [K05367; EC 2.4.99.28]
NIES37_20730: cell cycle protein [K03588; EC 2.4.99.28]
NIES37_11230: cell cycle protein [K05837; EC 2.4.99.28]
NIES37_16980: peptidoglycan glycosyltransferase [K05515; EC 3.4.16.4]
NIES37_16990: peptidoglycan glycosyltransferase [K05515; EC 3.4.16.4]
NIES37_63050: peptidoglycan glycosyltransferase [K03587; EC 3.4.16.4]
NIES37_08270: D-alanyl-D-alanine carboxypeptidase/D-alanyl-D-alanine-endopeptidase [K07259; EC 3.4.16.4, 3.4.21.-]
NIES37_30340: peptidase M15B and M15C, D,D-carboxypeptidase VanY/endolysin [K07260; EC 3.4.17.14]

Name of this pathway: Peptidoglycan biosynthesis - Tolypothrix tenuis
KEGG pathway ttq00550
Class: Metabolism > Glycan biosynthesis and metabolism
